Organism: Falsigemmobacter faecalis. Proteins placed by automatic annotation (unreviewed entries).

Sub-pathway: D-ribose 5-phosphate from D-ribulose 5-phosphate (non-oxidative stage)
Step 1 of 1: ribose-5-phosphate isomerase (EC 5.3.1.6). Genes: rpiA (EG244_11535, A0A3P3DJA8)
  aldehydo-D-ribose 5-phosphate = D-ribulose 5-phosphate [RHEA:14657]

Sub-pathway: D-glyceraldehyde 3-phosphate and beta-D-fructose 6-phosphate from D-ribose 5-phosphate and D-xylulose 5-phosphate (non-oxidative stage)
Step 2 of 3: transaldolase (EC 2.2.1.2). Genes: fsa (EG244_06680, A0A3P3DR70)
  D-sedoheptulose 7-phosphate + D-glyceraldehyde 3-phosphate = D-erythrose 4-phosphate + beta-D-fructose 6-phosphate [RHEA:17053]

Sub-pathway: D-ribulose 5-phosphate from D-glucose 6-phosphate (oxidative stage)
Step 1 of 3: glucose-6-phosphate dehydrogenase (NADP(+)) (EC 1.1.1.49); glucose-6-phosphate dehydrogenase [NAD(P)(+)] (EC 1.1.1.363). Genes: zwf (EG244_16180, A0A3P3DAX2)
  D-glucose 6-phosphate + NADP(+) = 6-phospho-D-glucono-1,5-lactone + NADPH + H(+) [RHEA:15841]
Step 2 of 3: 6-phosphogluconolactonase (EC 3.1.1.31). Genes: pgl (EG244_16175, A0A3P3DCD9)
  6-phospho-D-glucono-1,5-lactone + H2O = 6-phospho-D-gluconate + H(+) [RHEA:12556]

Pathway: pentose phosphate pathway (carbohydrate degradation) in Falsigemmobacter faecalis.
